# Lrrc24
Organism: Mus musculus (translated from human by orthology)
Evidence: text mining, prediction, high-throughput screens or automatic expansion of pathway diagrams; not curated as such by hand
Identifier: Q8BHA1
Protein name: Leucine-rich repeat-containing protein 24

Text-mined or predicted regulation:
- Transcription factors without a cited paper, each regulates transcription of Lrrc24: Nr3c1 [ENCODE-proximal]; Vdr, Znf263 [PAZAR, DoRothEA confidence D]